One subsystem of phaeogem Laminaria digitata MALE, a genome-scale metabolic model of Laminaria digitata: 3 reactions and 14 genes.

reaction | equation | compartment | EC | gene rule | PMID
Geranylgeranyl-diphosphate:geranylgeranyl-diphosphate | 2 geranylgeranyl diphosphate => prephytoene diphosphate + diphosphate | cytosol | - | L_digitata_M_contig46856_1_1 and L_digitata_M_contig111619_2_1 and L_digitata_M_contig35488_1_1 and L_digitata_M_contig72582_1_1 and L_digitata_M_contig121099_1_1 and L_digitata_M_contig22337_1_1 | -
15-cis-zeta-carotene isomerase | 9,15,9'-tri-cis-ζ-carotene <=> 9,9'-di-cis-ζ-carotene | cytosol | - | L_digitata_M_contig1641_7_1 | -
rxn07343 | prolycopene => all-trans-lycopene | cytosol | - | (L_digitata_M_contig62956_1_1 and L_digitata_M_contig12510_1_1 and L_digitata_M_contig82747_1_1 and L_digitata_M_contig47227_1_1) or (L_digitata_M_contig62956_1_1 and L_digitata_M_contig82747_1_1 and L_digitata_M_contig47227_1_1) or (L_digitata_M_contig108064_1_1) or (L_digitata_M_contig52169_1_1) or (L_digitata_M_contig62822_1_1) | -

Subsystem: trans-lycopene biosynthesis II (oxygenic phototrophs and green sulfur bacteria)